Organism: Neisseria gonorrhoeae NCCP11945. Proteins placed by automatic annotation (unreviewed entries).

Sub-pathway: L-homoserine from L-aspartate
Step 1 of 3: aspartate kinase (EC 2.7.2.4). Genes: NGK_0840 (B4RL30)
  L-aspartate + ATP = 4-phospho-L-aspartate + ADP [RHEA:23776]
Step 2 of 3: aspartate-semialdehyde dehydrogenase (EC 1.2.1.11). Genes: asd (NGK_2243, B4RQN7)
  L-aspartate 4-semialdehyde + phosphate + NADP(+) = 4-phospho-L-aspartate + NADPH + H(+) [RHEA:24284]

Sub-pathway: L-methionine from L-homocysteine (MetE route)
Step 1 of 1: 5-methyltetrahydropteroyltriglutamate--homocysteine S-methyltransferase (EC 2.1.1.14). Genes: metE (NGK_0871, B4RL61)
  5-methyltetrahydropteroyltri-L-glutamate + L-homocysteine = tetrahydropteroyltri-L-glutamate + L-methionine [RHEA:21196]

Sub-pathway: O-succinyl-L-homoserine from L-homoserine
Step 1 of 1: homoserine O-succinyltransferase (EC 2.3.1.46). Genes: metXS (NGK_0866, B4RL56)
  L-homoserine + succinyl-CoA = O-succinyl-L-homoserine + CoA [RHEA:22008]

Not placed at a step:
Other members. Genes: NGK_1097 (B4RLT7)

Pathway: L-methionine biosynthesis via de novo pathway (amino-acid biosynthesis) in Neisseria gonorrhoeae NCCP11945.
